One subsystem of Paraburkholderia_fungorum_MAG_04__testmultiplegenomes_RAST_fbamodel_SEED_model (TheMEMOLab/SalmonMicrobialGenomeAtlas_SMGA), a genome-scale metabolic model of Paraburkholderia fungorum: 5 reactions and 16 genes.
The model file names no subsystems; reactions are grouped by the subsystem or pathway that their identifiers have in BiGG, VMH, KEGG or MetaCyc, so a group may be only a fragment of its pathway.

1. gamma-L-Glutamyl-L-cysteine:glycine ligase (ADP-forming), EC 6.3.2.3
   ATP + Glycine + gamma-Glutamylcysteine → ADP + Phosphate + GSH + H+  (cytosol_0)
   Genes: Paraburkholderia_fungorum_MAG_04__testmultiplegenomes.RAST.CDS.6372

2. Glutathione:hydrogen-peroxide oxidoreductase, EC 1.11.1.9
   H2O2 + 2 GSH → 2 H2O + Oxidized glutathione  (cytosol_0)
   Genes: Paraburkholderia_fungorum_MAG_04__testmultiplegenomes.RAST.CDS.7515 or Paraburkholderia_fungorum_MAG_04__testmultiplegenomes.RAST.CDS.5463

3. glutathione gamma glutamylaminopeptidase, EC 2.3.2.2, 3.4.19.13
   H2O + GSH ⇌ L-Glutamate + Cys-Gly  (cytosol_0)
   Genes: Paraburkholderia_fungorum_MAG_04__testmultiplegenomes.RAST.CDS.2049 or Paraburkholderia_fungorum_MAG_04__testmultiplegenomes.RAST.CDS.5926 or Paraburkholderia_fungorum_MAG_04__testmultiplegenomes.RAST.CDS.4131 or Paraburkholderia_fungorum_MAG_04__testmultiplegenomes.RAST.CDS.766 or Paraburkholderia_fungorum_MAG_04__testmultiplegenomes.RAST.CDS.5041

4. L-Glutamate:L-cysteine gamma-ligase (ADP-forming), EC 6.3.2.2
   ATP + L-Glutamate + L-Cysteine → ADP + Phosphate + H+ + gamma-Glutamylcysteine  (cytosol_0)
   Genes: Paraburkholderia_fungorum_MAG_04__testmultiplegenomes.RAST.CDS.6983 or Paraburkholderia_fungorum_MAG_04__testmultiplegenomes.RAST.CDS.5550

5. L cysteinylglycine dipeptidase, EC 3.4.11.1, 3.4.11.2, 3.4.11.23
   H2O + Cys-Gly ⇌ Glycine + L-Cysteine  (cytosol_0)
   Genes: (Paraburkholderia_fungorum_MAG_04__testmultiplegenomes.RAST.CDS.2937 or Paraburkholderia_fungorum_MAG_04__testmultiplegenomes.RAST.CDS.7532) or Paraburkholderia_fungorum_MAG_04__testmultiplegenomes.RAST.CDS.8820 or Paraburkholderia_fungorum_MAG_04__testmultiplegenomes.RAST.CDS.5846 or Paraburkholderia_fungorum_MAG_04__testmultiplegenomes.RAST.CDS.4851 or Paraburkholderia_fungorum_MAG_04__testmultiplegenomes.RAST.CDS.2870 or Paraburkholderia_fungorum_MAG_04__testmultiplegenomes.RAST.CDS.8820

Genes: Paraburkholderia_fungorum_MAG_04__testmultiplegenomes.RAST.CDS.6372, Paraburkholderia_fungorum_MAG_04__testmultiplegenomes.RAST.CDS.6983, Paraburkholderia_fungorum_MAG_04__testmultiplegenomes.RAST.CDS.5550, Paraburkholderia_fungorum_MAG_04__testmultiplegenomes.RAST.CDS.2937, Paraburkholderia_fungorum_MAG_04__testmultiplegenomes.RAST.CDS.7532, Paraburkholderia_fungorum_MAG_04__testmultiplegenomes.RAST.CDS.8820, Paraburkholderia_fungorum_MAG_04__testmultiplegenomes.RAST.CDS.5846, Paraburkholderia_fungorum_MAG_04__testmultiplegenomes.RAST.CDS.4851, Paraburkholderia_fungorum_MAG_04__testmultiplegenomes.RAST.CDS.2870, Paraburkholderia_fungorum_MAG_04__testmultiplegenomes.RAST.CDS.7515, Paraburkholderia_fungorum_MAG_04__testmultiplegenomes.RAST.CDS.5463, Paraburkholderia_fungorum_MAG_04__testmultiplegenomes.RAST.CDS.2049, Paraburkholderia_fungorum_MAG_04__testmultiplegenomes.RAST.CDS.5926, Paraburkholderia_fungorum_MAG_04__testmultiplegenomes.RAST.CDS.4131, Paraburkholderia_fungorum_MAG_04__testmultiplegenomes.RAST.CDS.766, Paraburkholderia_fungorum_MAG_04__testmultiplegenomes.RAST.CDS.5041

Subsystem: Glutathione metabolism